Purine synthesis in Haemophilus paraphrohaemolyticus HK411
Subsystem of AGORA2 Haemophilus paraphrohaemolyticus HK411, a genome-scale metabolic model of Haemophilus paraphrohaemolyticus HK411, version 2.01. It holds 12 reactions and 11 genes.
Reactions are grouped by the subsystem they have in other AGORA2 strains.

1. adenylsuccinate lyase, EC 4.3.2.2
   N6-(1,2-Dicarboxyethyl)-AMP <-> AMP + Fumarate  (cytoplasm)
   Genes: HMPREF1054_RS04910
   Rhea 16856; KEGG R01083; MetaNetX MNXR95493

2. adenylosuccinate lyase, EC 4.3.2.2
   (S)-2-[5-Amino-1-(5-phospho-D-ribosyl)imidazole-4-carboxamido]succinate <-> 5-Amino-1-(5-Phospho-D-ribosyl)imidazole-4-carboxamide + Fumarate  (cytoplasm)
   Genes: HMPREF1054_RS04910
   MetaNetX MNXR95494

3. Phosphoribosylaminoimidazolecarboxamide Formyltransferase, EC 2.1.2.3
   10-Formyltetrahydrofolate + 5-Amino-1-(5-Phospho-D-ribosyl)imidazole-4-carboxamide <-> 5-Formamido-1-(5-phospho-D-ribosyl)imidazole-4-carboxamide + 5,6,7,8-Tetrahydrofolate  (cytoplasm)
   Genes: HMPREF1054_RS03215 and HMPREF1054_RS03215
   Rhea 22195; KEGG R04560; MetaNetX MNXR95639

4. IMP Cyclohydrolase, EC 2.1.2.3, 3.5.4.10
   H2O + IMP <-> 5-Formamido-1-(5-phospho-D-ribosyl)imidazole-4-carboxamide  (cytoplasm)
   Genes: HMPREF1054_RS03215 and HMPREF1054_RS03215
   Rhea 18448; KEGG R01127; MetaNetX MNXR100783

5. Glutamine Phosphoribosyldiphosphate Amidotransferase, EC 2.4.2.14
   L-glutamine + H2O + 5-Phospho-alpha-D-ribose 1-diphosphate -> L-glutamate + Diphosphate + 5-Phospho-beta-D-ribosylamine  (cytoplasm)
   Genes: HMPREF1054_RS03255
   Rhea 14908; KEGG R01072; MetaNetX MNXR100287

6. phosphoribosylglycinamide synthetase, EC 6.3.4.13
   ATP + Glycine + 5-Phospho-beta-D-ribosylamine -> ADP + N1-(5-Phospho-D-ribosyl)glycinamide + H+ + phosphate  (cytoplasm)
   Genes: HMPREF1054_RS00500
   MetaNetX MNXR69784

7. phosphoribosylglycinamide formyltransferase, irreversible, EC 2.1.2.2
   10-Formyltetrahydrofolate + N1-(5-Phospho-D-ribosyl)glycinamide -> N2-Formyl-N1-(5-phospho-D-ribosyl)glycinamide + H+ + 5,6,7,8-Tetrahydrofolate  (cytoplasm)
   Genes: HMPREF1054_RS07075
   MetaNetX MNXR2551

8. Phosphoribosylformylglycinamidine Synthase, EC 6.3.5.3
   ATP + N2-Formyl-N1-(5-phospho-D-ribosyl)glycinamide + L-glutamine + H2O -> ADP + 2-(Formamido)-N1-(5-phospho-D-ribosyl)acetamidine + L-glutamate + H+ + phosphate  (cytoplasm)
   Genes: unknown gene and HMPREF1054_RS08490 and HMPREF1054_RS08490
   MetaNetX MNXR103165

9. phosphoribosylaminoimidazole synthase, EC 6.3.3.1
   ATP + 2-(Formamido)-N1-(5-phospho-D-ribosyl)acetamidine -> ADP + 5-amino-1-(5-phospho-D-ribosyl)imidazole + 2 H+ + phosphate  (cytoplasm)
   Genes: HMPREF1054_RS07070
   MetaNetX MNXR103157

10. Phosphoribosylaminoimidazole carboxylase, EC 4.1.1.21
   5-amino-1-(5-phospho-D-ribosyl)imidazole + ATP + Bicarbonate -> 5-amino-1-(5-phospho-D-ribosyl)imidazole-4-carboxylate + ADP + H+ + phosphate  (cytoplasm)
   Genes: HMPREF1054_RS09155 and HMPREF1054_RS09145
   MetaNetX MNXR79878

11. phosphoribosylaminoimidazolesuccinocarboxamide synthase, EC 6.3.2.6
   5-amino-1-(5-phospho-D-ribosyl)imidazole-4-carboxylate + L-aspartate + ATP -> (S)-2-[5-Amino-1-(5-phospho-D-ribosyl)imidazole-4-carboxamido]succinate + ADP + H+ + phosphate  (cytoplasm)
   Genes: HMPREF1054_RS01750
   MetaNetX MNXR103158

12. GAR transformylase-T, EC 2.1.2.-
   ATP + Formate + N1-(5-Phospho-D-ribosyl)glycinamide -> ADP + N2-Formyl-N1-(5-phospho-D-ribosyl)glycinamide + H+ + phosphate  (cytoplasm)
   Genes: HMPREF1054_RS03400
   MetaNetX MNXR2552

Genes: HMPREF1054_RS04910, HMPREF1054_RS03215, HMPREF1054_RS09155, HMPREF1054_RS09145, HMPREF1054_RS07075, HMPREF1054_RS03400, HMPREF1054_RS03255, HMPREF1054_RS00500, HMPREF1054_RS07070, HMPREF1054_RS01750, HMPREF1054_RS08490